Pathway: Novobiocin biosynthesis - Pantoea agglomerans C410P1
KEGG pathway pagc00401
Organism: Pantoea agglomerans C410P1 (Prokaryotes > Bacteria > Enterobacteria > Pantoea)
The steps and any description are KEGG's general ones. This genome's genes are matched to them by orthology.
Class: Metabolism > Biosynthesis of other secondary metabolites

## Reactions
L-Tyrosine <=> 3-(4-Hydroxyphenyl)pyruvate. L-Tyrosine + 2-Oxoglutarate <=> 3-(4-Hydroxyphenyl)pyruvate + L-Glutamate (R00734, EC 2.6.1.1, 2.6.1.57, 2.6.1.9). Catalysed by aspartate aminotransferase: BEE12_13545; histidinol-phosphate aminotransferase: BEE12_00370; aromatic-amino-acid transaminase: BEE12_08140.
Prephenate => 3-(4-Hydroxyphenyl)pyruvate. Prephenate + NAD+ <=> 3-(4-Hydroxyphenyl)pyruvate + CO2 + NADH + H+ (R01728, EC 1.3.1.12). Catalysed by chorismate mutase / prephenate dehydrogenase: tyrA (BEE12_02585).
